Organism: Oryza alta
Source: MapMan bin assignment (PLAZA 5.0)

Genes assigned to this bin (8):
GWHGAZTO004061 GWHGAZTO017300 GWHGAZTO035648 GWHGAZTO035649 GWHGAZTO056407 GWHGAZTO069768 GWHGAZTO078741 GWHGAZTO084584

MapMan bin: Cell cycle organisation > organellar DNA replication > single-stranded DNA (ssDNA) maintenance > ssDNA-binding protein (SSB)
Identifier: 13.5.5.1
Parent bin: Cell cycle organisation > organellar DNA replication > single-stranded DNA (ssDNA) maintenance
